L-arabinose degradation via L-ribulose in Halanaerobium salsuginis

Class: Carbohydrate degradation. Proteins placed by automatic annotation (unreviewed entries).

Sub-pathway: D-xylulose 5-phosphate from L-arabinose (bacterial route)
Step 1 of 3: L-arabinose isomerase (EC 5.3.1.4). Genes: araA (SAMN02983006_01861, A0A1I4K069)
  beta-L-arabinopyranose = L-ribulose [RHEA:14821]
